Organism: Amycolatopsis orientalis. Proteins placed by automatic annotation (unreviewed entries).

Sub-pathway: 5-aminolevulinate from L-glutamyl-tRNA(Glu)
Step 1 of 2: glutamyl-tRNA reductase (EC 1.2.1.70). Genes: hemA (SD37_38825, A0A193C8M4)
  (S)-4-amino-5-oxopentanoate + tRNA(Glu) + NADP(+) = L-glutamyl-tRNA(Glu) + NADPH + H(+) [RHEA:12344]
Step 2 of 2: glutamate-1-semialdehyde 2,1-aminomutase (EC 5.4.3.8). Genes: hemL (SD37_38755, A0A193C9B7)
  (S)-4-amino-5-oxopentanoate = 5-aminolevulinate [RHEA:14265]

Sub-pathway: coproporphyrinogen-III from 5-aminolevulinate
Step 1 of 4: porphobilinogen synthase (EC 4.2.1.24). Genes: SD37_38795 (A0A193C8L9)
  2 5-aminolevulinate = porphobilinogen + 2 H2O + H(+) [RHEA:24064]
Step 4 of 4: uroporphyrinogen decarboxylase (EC 4.1.1.37). Genes: hemE (SD37_14245, A0A193BX05)
  uroporphyrinogen III + 4 H(+) = coproporphyrinogen III + 4 CO2 [RHEA:19865]

Pathway: protoporphyrin-IX biosynthesis (porphyrin-containing compound metabolism) in Amycolatopsis orientalis.
